Organism: Aspergillus candidus. Proteins placed by automatic annotation (unreviewed entries).

Other members. Genes: BDW47DRAFT_109754 (A0A2I2F5A5), BDW47DRAFT_105608 (A0A2I2FBH2), BDW47DRAFT_100192 (A0A2I2FJX0)

Pathway: sphingolipid metabolism (lipid metabolism) in Aspergillus candidus.
